Lysine biosynthesis in Capnocytophaga canis CcD38
Subsystem of EMBL GEMs Capnocytophaga canis CcD38, a genome-scale metabolic model of Capnocytophaga canis CcD38. It holds 3 reactions and 2 genes.
The model file names no subsystems; reactions are grouped by the subsystem or pathway that their identifiers have in BiGG, VMH, KEGG or MetaCyc, so a group may be only a fragment of its pathway.

1. L-2,3,4,5-tetrahydrodipicolinate N2-acetyltransferase, EC 2.3.1.89
   Acetyl-CoA + H2O + 2,3,4,5-Tetrahydrodipicolinate => CoA + N-Acetyl-L-2-amino-6-oxopimelate  (cytosol)
   Genes: WP_042008895.1

2. E N-acetyl-L,L-diaminopimelate aminotransferase, EC 2.6.1.-
   L-Glutamate + N-Acetyl-L-2-amino-6-oxopimelate <=> 2-Oxoglutarate + N6-Acetyl-LL-2,6-diaminoheptanedioate  (cytosol)
   Genes: WP_042343527.1

3. N-acetyl-L,L-diaminopimelate deacetylase, EC 3.5.1.47
   H2O + N6-Acetyl-LL-2,6-diaminoheptanedioate <=> LL-2,6-Diaminoheptanedioate + Acetate  (cytosol)

Genes: WP_042343527.1, WP_042008895.1